Carbohydrate-active enzymes of one genome, by CAZy family (locus or protein name [GenBank protein]).
Glycoside Hydrolases (GH) in 33 proteins; GlycosylTransferases (GT) in 50 proteins; Carbohydrate Esterases (CE) in 13 proteins; Auxiliary Activitys (AA) in 2 proteins; Carbohydrate-Binding Modules (CBM) in 15 proteins

GH4 (1): DN405_25620 [QEL76568.1]
GH8 (1): DN405_13115 [QEL74225.1]
GH13 (5): DN405_19690 [QEL75465.1]; DN405_05775 [QEL72857.1]; DN405_16940 [QEL74935.1]; DN405_03260 (TreC) [QEL72412.1]; DN405_02185 [QEL72223.1]
GH18 (1): DN405_18220 [QEL75183.1]
GH18+CBM2 (1): DN405_02260 [QEL72237.1]
GH18+CE4+GT2 (1): DN405_16630 [QEL74879.1]
GH23 (5): DN405_08205 [QEL73326.1]; DN405_27865 [QEL77125.1]; DN405_11895 [QEL74012.1]; DN405_27310 [QEL77028.1]; DN405_18085 [QEL76938.1]
GH25 (4): DN405_17985 [QEL75138.1]; DN405_13805 [QEL74354.1]; DN405_12745 [QEL74162.1]; DN405_10975 [QEL73846.1]
GH32 (1): DN405_03945 [QEL72520.1]
GH73 (2): DN405_11910 [QEL74015.1]; DN405_04575 [QEL72638.1]
GH113 (1): DN405_15785 [QEL74723.1]
GH126 (1): DN405_25690 [QEL76582.1]
GH170 (3): DN405_04295 [QEL72588.1]; DN405_04120 [QEL72553.1]; DN405_04150 [QEL72559.1]
GHnc (1): DN405_09440 [QEL73559.1]
GT1 (3): DN405_09945 [QEL73654.1]; DN405_13685 [QEL74332.1]; DN405_12855 [QEL74182.1]
GT2 (9): DN405_16645 [QEL74882.1]; DN405_25785 [QEL76599.1]; DN405_07855 [QEL73257.1]; DN405_06040 [QEL72907.1]; DN405_26780 [QEL76788.1]; DN405_26795 [QEL76791.1]; DN405_10760 [QEL73805.1]; DN405_25945 [QEL76628.1]; DN405_06020 [QEL76872.1]
GT2+GT2 (6): DN405_14755 [QEL74536.1]; DN405_02550 [QEL72292.1]; DN405_02565 [QEL76854.1]; DN405_09310 [QEL73534.1]; DN405_14770 [QEL76916.1]; DN405_14775 [QEL74539.1]
GT4 (8): DN405_23370 [QEL76165.1]; DN405_25970 [QEL76633.1]; DN405_25990 [QEL76637.1]; DN405_07860 [QEL73258.1]; DN405_26745 [QEL76781.1]; DN405_25965 [QEL76632.1]; DN405_25960 [QEL76631.1]; DN405_07580 (BshA) [QEL73207.1]
GT4+GT2 (1): DN405_01670 [QEL72129.1]
GT5 (1): DN405_23955 [QEL76970.1]
GT26 (2): DN405_26740 [QEL76780.1]; DN405_14050 [QEL74401.1]
GT28 (4): DN405_02585 [QEL72298.1]; DN405_18345 [QEL75206.1]; DN405_20940 [QEL75699.1]; DN405_19155 [QEL76942.1]
GT35 (1): DN405_23950 [QEL76276.1]
GT51 (6): DN405_11035 [QEL73858.1]; DN405_05355 [QEL72780.1]; DN405_26515 [QEL76736.1]; DN405_02830 [QEL72329.1]; DN405_07650 [QEL73221.1]; DN405_07175 [QEL73130.1]
GT102 (1): DN405_10765 [QEL73806.1]
GT119 (4): DN405_19160 (SpovE) [QEL75365.1]; DN405_19350 [QEL75399.1]; DN405_20430 [QEL75608.1]; DN405_06015 [QEL72903.1]
GT121 (1): DN405_07850 [QEL73256.1]
GTnc+GTnc (1): DN405_17115 [QEL74969.1]
CE4 (10): DN405_18635 [QEL75262.1]; DN405_14375 [QEL74464.1]; DN405_15505 [QEL74673.1]; DN405_09400 [QEL73552.1]; DN405_02460 (PdaA) [QEL72275.1]; DN405_00880 (PdaB) [QEL72016.1]; DN405_09465 [QEL73563.1]; DN405_08780 [QEL73434.1]; DN405_17635 (PdaB) [QEL75072.1]; DN405_25595 [QEL76563.1]
CE9 (1): DN405_19900 (NagA) [QEL76949.1]
CE14 (1): DN405_07575 (Bshb1) [QEL73206.1]
AA10 (1): DN405_13835 [QEL74359.1]
AA10+CBM5 (1): DN405_13680 [QEL74331.1]
CBM32 (1): DN405_08975 [QEL73472.1]
CBM34+GH13 (1): DN405_19685 [QEL75464.1]
CBM41+CBM48+GH13 (1): DN405_13385 (PulA) [QEL74274.1]
CBM48+GH13 (1): DN405_23970 [QEL76279.1]
CBM50 (4): DN405_21965 (SpoviD) [QEL75900.1]; DN405_21805 [QEL75869.1]; DN405_07300 [QEL73153.1]; DN405_07335 [QEL73160.1]
CBM50+CBM50 (1): DN405_18420 [QEL75220.1]
CBM50+CBM50+GH18 (1): DN405_17585 [QEL75062.1]
CBM68+CBM48+GH13 (1): DN405_23085 (PulA) [QEL76113.1]

The entry described above is Bacillus sp. SH8-8.